One subsystem of EMBL GEMs Haemophilus haemoglobinophilus CCUG 3714, a genome-scale metabolic model of Haemophilus haemoglobinophilus CCUG 3714: 18 reactions and 23 genes.
The model file names no subsystems; reactions are grouped by the subsystem or pathway that their identifiers have in BiGG, VMH, KEGG or MetaCyc, so a group may be only a fragment of its pathway.

- Ethanol + Nicotinamide adenine dinucleotide phosphate ⇌ Acetaldehyde + H+ + Nicotinamide adenine dinucleotide phosphate - reduced in the cytosol. Alcohol dehydrogenase (ethanol, NADP) (EC 1.1.1.1, 1.1.1.184, 1.1.1.2), encoded by WP_078219153.1.
- D-Glycerate 2-phosphate ⇌ H2O + Phosphoenolpyruvate in the cytosol. Enolase (EC 4.2.1.11), encoded by WP_078217825.1.
- ADP + H+ + Phosphoenolpyruvate → ATP + Pyruvate in the cytosol. Pyruvate kinase (EC 2.7.1.40), encoded by WP_078219538.1.
- Coenzyme A + Nicotinamide adenine dinucleotide + Pyruvate → Acetyl-CoA + CO2 + Nicotinamide adenine dinucleotide - reduced in the cytosol. Pyruvate dehydrogenase (EC 2.3.1.12), encoded by WP_078218241.1 and WP_078218242.1 and WP_078218243.1.
- D-Glucose 6-phosphate ⇌ D-Fructose 6-phosphate in the cytosol. Glucose-6-phosphate isomerase (EC 5.3.1.9), encoded by WP_078217564.1.
- ATP + D-Fructose 6-phosphate → ADP + D-Fructose 1,6-bisphosphate + H+ in the cytosol. Phosphofructokinase (EC 2.7.1.11), encoded by WP_078218692.1.
- D-Fructose 1,6-bisphosphate ⇌ Dihydroxyacetone phosphate + Glyceraldehyde 3-phosphate in the cytosol. Fructose-bisphosphate aldolase (EC 4.1.2.13), encoded by WP_078219106.1 or WP_078219577.1.
- Dihydroxyacetone phosphate ⇌ Glyceraldehyde 3-phosphate in the cytosol. Triose-phosphate isomerase (EC 5.3.1.1), encoded by WP_078219021.1.
- Glyceraldehyde 3-phosphate + Nicotinamide adenine dinucleotide + Phosphate ⇌ 3-Phospho-D-glyceroyl phosphate + H+ + Nicotinamide adenine dinucleotide - reduced in the cytosol. Glyceraldehyde-3-phosphate dehydrogenase (EC 1.2.1.59), encoded by WP_078218303.1.
- 3-Phospho-D-glycerate + ATP ⇌ 3-Phospho-D-glyceroyl phosphate + ADP in the cytosol. Phosphoglycerate kinase (EC 2.7.2.3), encoded by WP_078219578.1.
- D-Fructose 1,6-bisphosphate + H2O → D-Fructose 6-phosphate + Phosphate in the cytosol. Fructose-bisphosphatase (EC 3.1.3.11), encoded by WP_078218540.1 or WP_078218939.1.
- D-Glycerate 2-phosphate ⇌ 3-Phospho-D-glycerate in the cytosol. Phosphoglycerate mutase (EC 5.4.2.12), encoded by WP_078218492.1 or WP_078219112.1 or WP_078219469.1.
- Glycogen → Branching glycogen in the cytosol. 1,4-alpha-glucan branching enzyme (glycogen -> bglycogen) (EC 2.4.1.18), encoded by WP_078218986.1.
- Branching glycogen + Phosphate → D-Glucose 1-phosphate in the cytosol. Glycogen phosphorylase (EC 2.4.1.1), encoded by WP_078218981.1.
- ATP + D-Glucose 1-phosphate + H+ → ADPglucose + Diphosphate in the cytosol. Glucose-1-phosphate adenylyltransferase (EC 2.7.7.27), encoded by WP_078218983.1.
- ADPglucose → ADP + Glycogen + H+ in the cytosol. Glycogen synthase (ADPGlc) (EC 2.4.1.21), encoded by WP_078218982.1.
- Glycogen + Phosphate → D-Glucose 1-phosphate in the cytosol. Glycogen phosphorylase, encoded by WP_078218981.1.
- Branching glycogen → Glycogen in the cytosol. Glycogen debranching enzyme (bglycogen -> glycogen) (EC 2.4.1.18), encoded by WP_078218984.1.

Genes: WP_078219153.1, WP_078217825.1, WP_078219106.1, WP_078219577.1, WP_078218540.1, WP_078218939.1, WP_078218303.1, WP_078218986.1, WP_078218981.1, WP_078218982.1, WP_078218984.1, WP_078218983.1, WP_078218241.1, WP_078218242.1, WP_078218243.1, WP_078218692.1, WP_078217564.1, WP_078219578.1, WP_078218492.1, WP_078219112.1, WP_078219469.1, WP_078219538.1, WP_078219021.1

Subsystem: Glycolysis / Gluconeogenesis